Biotin biosynthesis in Fusarium odoratissimum

Class: Cofactor biosynthesis. Proteins placed by automatic annotation (unreviewed entries).

Other members. Genes: FOC4_g10014239 (N1RGB3)
